Nucleotide Metabolism in Williamwhitmania taraxaci A7P 90m
Subsystem of EMBL GEMs Williamwhitmania taraxaci A7P 90m, a genome-scale metabolic model of Williamwhitmania taraxaci A7P 90m. It holds 3 reactions and 4 genes.
The model file names no subsystems; reactions are grouped by the subsystem or pathway that their identifiers have in BiGG, VMH, KEGG or MetaCyc, so a group may be only a fragment of its pathway.

1. Adenylate kinase (Inorganic triphosphate) (ADK2), EC 2.7.4.3
   AMP + Inorganic triphosphate ⇌ ADP + Diphosphate  (cytosol)
   Genes: WP_092434393.1 or WP_092436727.1

2. CMP deaminase (CMPDAi), EC 3.5.4.12
   CMP + H+ + H2O → Ammonium + UMP  (cytosol)
   Genes: WP_092440011.1

3. CTP synthase  NH3 (CTPS1), EC 6.3.4.2
   ATP + Ammonium + UTP → ADP + CTP + 2 H+ + Phosphate  (cytosol)
   Genes: WP_092439095.1